A KEGG organism pathway
Organism: Sphingomonas sediminicola (Prokaryotes > Bacteria > Alphaproteobacteria > Sphingomonas)
Derived from the reference map by orthology, which does not show that the pathway is active here.

Reactions:
L-Tryptophan => L-Formylkynurenine. L-Tryptophan + Oxygen <=> L-Formylkynurenine (R00678, EC 1.13.11.11). Catalysed by tryptophan 2,3-dioxygenase: H9L14_13410.
5-Hydroxy-L-tryptophan => Serotonin. 5-Hydroxy-L-tryptophan <=> Serotonin + CO2 (R02701, EC 4.1.1.28). Catalysed by aromatic-L-amino-acid/L-tryptophan decarboxylase: H9L14_03575.
L-Tryptophan => Tryptamine. L-Tryptophan <=> Tryptamine + CO2 (R00685, EC 4.1.1.105, 4.1.1.28). Catalysed by aromatic-L-amino-acid/L-tryptophan decarboxylase: H9L14_03575.
3-Hydroxykynurenamine => 4,8-Dihydroxyquinoline. 3-Hydroxykynurenamine + Oxygen <=> 4,8-Dihydroxyquinoline + Ammonia + Hydrogen peroxide (R04907, EC 1.4.3.4). Catalysed by monoamine oxidase: H9L14_09290.
2-Oxoadipate => Glutaryl-CoA. 2-Oxoadipate + CoA + NAD+ <=> Glutaryl-CoA + CO2 + NADH + H+ (R01933, EC 1.2.1.-). Catalysed by dihydrolipoyl dehydrogenase: lpdA (H9L14_10000), lpdA (H9L14_10080); 2-oxoglutarate dehydrogenase E2 component (dihydrolipoamide succinyltransferase): H9L14_08745, odhB (H9L14_10085).
Crotonoyl-CoA => (S)-3-Hydroxybutanoyl-CoA. (S)-3-Hydroxybutanoyl-CoA <=> Crotonoyl-CoA + H2O (R03026, EC 4.2.1.17). Catalysed by enoyl-CoA hydratase: H9L14_00845.
Acetoacetyl-CoA => Acetyl-CoA. 2 Acetyl-CoA <=> CoA + Acetoacetyl-CoA (R00238, EC 2.3.1.9). Catalysed by acetyl-CoA C-acetyltransferase: H9L14_09020.
5-Hydroxykynurenine => 5-Hydroxykynurenamine. 5-Hydroxykynurenamine + CO2 <=> 5-Hydroxykynurenine (R04909, EC 4.1.1.28). Catalysed by aromatic-L-amino-acid/L-tryptophan decarboxylase: H9L14_03575.
5-Hydroxykynurenamine => 4,6-Dihydroxyquinoline. 5-Hydroxykynurenamine + H2O + Oxygen <=> 4,6-Dihydroxyquinoline + Ammonia + Hydrogen peroxide + H2O (R04908, EC 1.4.3.4). Catalysed by monoamine oxidase: H9L14_09290.
Serotonin => 5-Hydroxyindoleacetaldehyde. Serotonin + H2O + Oxygen <=> 5-Hydroxyindoleacetaldehyde + Ammonia + Hydrogen peroxide (R02908, EC 1.4.3.4). Catalysed by monoamine oxidase: H9L14_09290.
Tryptamine => Indole-3-acetaldehyde. Tryptamine + H2O + Oxygen <=> Indole-3-acetaldehyde + Ammonia + Hydrogen peroxide (R02173, EC 1.4.3.4). Catalysed by monoamine oxidase: H9L14_09290.

This pathway is Tryptophan metabolism - Sphingomonas sediminicola.
KEGG pathway ssed00380
Class: Metabolism > Amino acid metabolism
